One subsystem of EMBL GEMs Nitrococcus mobilis Nb 231, a genome-scale metabolic model of Nitrococcus mobilis Nb 231: 105 reactions and 46 genes.
The model file names no subsystems; reactions are grouped by the subsystem or pathway that their identifiers have in BiGG, VMH, KEGG or MetaCyc, so a group may be only a fragment of its pathway.

- Acetoacetyl-ACP + H+ + Nicotinamide adenine dinucleotide phosphate - reduced <=> (3R)-3-Hydroxyacyl-[acyl-carrier protein] + Nicotinamide adenine dinucleotide phosphate in the cytosol. 3-oxoacyl-[acyl-carrier-protein] reductase (n-C4:0) (EC 1.1.1.100), encoded by WP_005000095.1 or WP_005002819.1 or WP_005005023.1.
- (3R)-3-Hydroxyacyl-[acyl-carrier protein] => But-2-enoyl-[acyl-carrier protein] + H2O in the cytosol. 3-hydroxyacyl-[acyl-carrier-protein] dehydratase (n-C4:0) (EC 4.2.1.58), encoded by WP_004999134.1 or WP_004999492.1.
- But-2-enoyl-[acyl-carrier protein] + H+ + Nicotinamide adenine dinucleotide - reduced => Butyryl-ACP (n-C4:0ACP) + Nicotinamide adenine dinucleotide in the cytosol. Enoyl-[acyl-carrier-protein] reductase (NADH) (n-C4:0) (EC 2.3.1.-), encoded by WP_005004537.1.
- Butyryl-ACP (n-C4:0ACP) + H+ + Malonyl-[acyl-carrier protein] => 3-Oxohexanoyl-[acyl-carrier protein] + Acyl carrier protein + CO2 in the cytosol. 3-oxoacyl-[acyl-carrier-protein] synthase (n-C6:0) (EC 2.3.1.86), encoded by WP_004999493.1 or WP_005002232.1 or WP_005005025.1.
- 3-Oxohexanoyl-[acyl-carrier protein] + H+ + Nicotinamide adenine dinucleotide phosphate - reduced <=> (R)-3-Hydroxyhexanoyl-[acyl-carrier protein] + Nicotinamide adenine dinucleotide phosphate in the cytosol. 3-oxoacyl-[acyl-carrier-protein] reductase (n-C6:0) (EC 2.3.1.86), encoded by WP_005000095.1 or WP_005002819.1 or WP_005005023.1.
- (R)-3-Hydroxyhexanoyl-[acyl-carrier protein] => H2O + Trans-Hex-2-enoyl-[acyl-carrier protein] in the cytosol. 3-hydroxyacyl-[acyl-carrier-protein] dehydratase (n-C6:0) (EC 4.2.1.59), encoded by WP_004999134.1 or WP_004999492.1.
- H+ + Nicotinamide adenine dinucleotide - reduced + Trans-Hex-2-enoyl-[acyl-carrier protein] => Hexanoyl-ACP (n-C6:0ACP) + Nicotinamide adenine dinucleotide in the cytosol. Enoyl-[acyl-carrier-protein] reductase (NADH) (n-C6:0) (EC 2.3.1.-), encoded by WP_005004537.1.
- H+ + Hexanoyl-ACP (n-C6:0ACP) + Malonyl-[acyl-carrier protein] => 3-Oxooctanoyl-[acyl-carrier protein] + Acyl carrier protein + CO2 in the cytosol. 3-oxoacyl-[acyl-carrier-protein] synthase (n-C8:0) (EC 2.3.1.86), encoded by WP_004999493.1 or WP_005002232.1 or WP_005005025.1.
- 3-Oxooctanoyl-[acyl-carrier protein] + H+ + Nicotinamide adenine dinucleotide phosphate - reduced <=> (R)-3-Hydroxyoctanoyl-[acyl-carrier protein] + Nicotinamide adenine dinucleotide phosphate in the cytosol. 3-oxoacyl-[acyl-carrier-protein] reductase (n-C8:0) (EC 2.3.1.86), encoded by WP_005000095.1 or WP_005002819.1 or WP_005005023.1.
- (R)-3-Hydroxyoctanoyl-[acyl-carrier protein] => H2O + Trans-Oct-2-enoyl-[acyl-carrier protein] in the cytosol. 3-hydroxyacyl-[acyl-carrier-protein] dehydratase (n-C8:0) (EC 4.2.1.59), encoded by WP_004999134.1 or WP_004999492.1.
- H+ + Nicotinamide adenine dinucleotide - reduced + Trans-Oct-2-enoyl-[acyl-carrier protein] => Nicotinamide adenine dinucleotide + Octanoyl-ACP (n-C8:0ACP) in the cytosol. Enoyl-[acyl-carrier-protein] reductase (NADH) (n-C8:0) (EC 2.3.1.-), encoded by WP_005004537.1.
- H+ + Malonyl-[acyl-carrier protein] + Octanoyl-ACP (n-C8:0ACP) => 3-Oxodecanoyl-[acyl-carrier protein] + Acyl carrier protein + CO2 in the cytosol. 3-oxoacyl-[acyl-carrier-protein] synthase (n-C10:0) (EC 2.3.1.86), encoded by WP_004999493.1 or WP_005002232.1 or WP_005005025.1.
- 3-Oxodecanoyl-[acyl-carrier protein] + H+ + Nicotinamide adenine dinucleotide phosphate - reduced <=> (R)-3-Hydroxydecanoyl-[acyl-carrier protein] + Nicotinamide adenine dinucleotide phosphate in the cytosol. 3-oxoacyl-[acyl-carrier-protein] reductase (n-C10:0) (EC 2.3.1.86), encoded by WP_005000095.1 or WP_005002819.1 or WP_005005023.1.
- (R)-3-Hydroxydecanoyl-[acyl-carrier protein] => H2O + Trans-Dec-2-enoyl-[acyl-carrier protein] in the cytosol. 3-hydroxyacyl-[acyl-carrier-protein] dehydratase (n-C10:0) (EC 4.2.1.59), encoded by WP_004999134.1 or WP_004999492.1.
- H+ + Nicotinamide adenine dinucleotide - reduced + Trans-Dec-2-enoyl-[acyl-carrier protein] => Decanoyl-ACP (n-C10:0ACP) + Nicotinamide adenine dinucleotide in the cytosol. Enoyl-[acyl-carrier-protein] reductase (NADH) (n-C10:0) (EC 2.3.1.-), encoded by WP_005004537.1.
- Decanoyl-ACP (n-C10:0ACP) + H+ + Malonyl-[acyl-carrier protein] => 3-Oxododecanoyl-[acyl-carrier protein] + Acyl carrier protein + CO2 in the cytosol. 3-oxoacyl-[acyl-carrier-protein] synthase (n-C12:0) (EC 2.3.1.86), encoded by WP_004999493.1 or WP_005002232.1 or WP_005005025.1.
- 3-Oxododecanoyl-[acyl-carrier protein] + H+ + Nicotinamide adenine dinucleotide phosphate - reduced <=> (R)-3-Hydroxydodecanoyl-[acyl-carrier protein] + Nicotinamide adenine dinucleotide phosphate in the cytosol. 3-oxoacyl-[acyl-carrier-protein] reductase (n-C12:0) (EC 2.3.1.86), encoded by WP_005000095.1 or WP_005002819.1 or WP_005005023.1.
- (R)-3-Hydroxydodecanoyl-[acyl-carrier protein] => H2O + Trans-Dodec-2-enoyl-[acyl-carrier protein] in the cytosol. 3-hydroxyacyl-[acyl-carrier-protein] dehydratase (n-C12:0) (EC 4.2.1.59), encoded by WP_004999134.1 or WP_004999492.1.
- H+ + Nicotinamide adenine dinucleotide - reduced + Trans-Dodec-2-enoyl-[acyl-carrier protein] => Dodecanoyl-ACP (n-C12:0ACP) + Nicotinamide adenine dinucleotide in the cytosol. Enoyl-[acyl-carrier-protein] reductase (NADH) (n-C12:0) (EC 2.3.1.-), encoded by WP_005004537.1.
- Dodecanoyl-ACP (n-C12:0ACP) + H+ + Malonyl-[acyl-carrier protein] => 3-Oxotetradecanoyl-[acyl-carrier protein] + Acyl carrier protein + CO2 in the cytosol. 3-oxoacyl-[acyl-carrier-protein] synthase (n-C14:0) (EC 2.3.1.86), encoded by WP_004999493.1 or WP_005002232.1 or WP_005005025.1.
- 3-Oxotetradecanoyl-[acyl-carrier protein] + H+ + Nicotinamide adenine dinucleotide phosphate - reduced <=> (R)-3-Hydroxytetradecanoyl-[acyl-carrier protein] + Nicotinamide adenine dinucleotide phosphate in the cytosol. 3-oxoacyl-[acyl-carrier-protein] reductase (n-C14:0) (EC 2.3.1.86), encoded by WP_005000095.1 or WP_005002819.1 or WP_005005023.1.
- (R)-3-Hydroxytetradecanoyl-[acyl-carrier protein] => H2O + Trans-Tetradec-2-enoyl-[acyl-carrier protein] in the cytosol. 3-hydroxyacyl-[acyl-carrier-protein] dehydratase (n-C14:0) (EC 4.2.1.59), encoded by WP_004999134.1 or WP_004999492.1.
- H+ + Nicotinamide adenine dinucleotide - reduced + Trans-Tetradec-2-enoyl-[acyl-carrier protein] => Myristoyl-ACP (n-C14:0ACP) + Nicotinamide adenine dinucleotide in the cytosol. Enoyl-[acyl-carrier-protein] reductase (NADH) (n-C14:0) (EC 2.3.1.-), encoded by WP_005004537.1.
- H+ + Malonyl-[acyl-carrier protein] + Myristoyl-ACP (n-C14:0ACP) => 3-Oxohexadecanoyl-[acyl-carrier protein] + Acyl carrier protein + CO2 in the cytosol. 3-oxoacyl-[acyl-carrier-protein] synthase (n-C16:0) (EC 2.3.1.86), encoded by WP_004999493.1 or WP_005002232.1 or WP_005005025.1.
- 3-Oxohexadecanoyl-[acyl-carrier protein] + H+ + Nicotinamide adenine dinucleotide phosphate - reduced <=> R-3-hydroxypalmitoyl-[acyl-carrier protein] + Nicotinamide adenine dinucleotide phosphate in the cytosol. 3-oxoacyl-[acyl-carrier-protein] reductase (n-C16:0) (EC 2.3.1.86), encoded by WP_005000095.1 or WP_005002819.1 or WP_005005023.1.
- R-3-hydroxypalmitoyl-[acyl-carrier protein] => H2O + Trans-Hexadec-2-enoyl-[acyl-carrier protein] in the cytosol. 3-hydroxyacyl-[acyl-carrier-protein] dehydratase (n-C16:0) (EC 4.2.1.59), encoded by WP_004999134.1 or WP_004999492.1.
- H+ + Nicotinamide adenine dinucleotide - reduced + Trans-Hexadec-2-enoyl-[acyl-carrier protein] => Nicotinamide adenine dinucleotide + Palmitoyl-ACP (n-C16:0ACP) in the cytosol. Enoyl-[acyl-carrier-protein] reductase (NADH) (n-C16:0) (EC 1.3.1.9), encoded by WP_005004537.1.
- H+ + Malonyl-[acyl-carrier protein] + Palmitoyl-ACP (n-C16:0ACP) => 3-Oxooctadecanoyl-[acyl-carrier protein] + Acyl carrier protein + CO2 in the cytosol. 3-oxoacyl-[acyl-carrier-protein] synthase (n-C18:0) (EC 2.3.1.41), encoded by WP_004999493.1 or WP_005002232.1 or WP_005005025.1.
- 3-Oxooctadecanoyl-[acyl-carrier protein] + H+ + Nicotinamide adenine dinucleotide phosphate - reduced <=> (R)-3-Hydroxyoctadecanoyl-[acyl-carrier protein] + Nicotinamide adenine dinucleotide phosphate in the cytosol. 3-oxoacyl-[acyl-carrier-protein] reductase (n-C18:0) (EC 1.1.1.100), encoded by WP_005000095.1 or WP_005002819.1 or WP_005005023.1.
- (R)-3-Hydroxyoctadecanoyl-[acyl-carrier protein] => H2O + Trans-octadec-2-enoyl-[acyl-carrier protein] in the cytosol. 3-hydroxyacyl-[acyl-carrier-protein] dehydratase (n-C18:0) (EC 4.2.1.61), encoded by WP_004999134.1 or WP_004999492.1.
- H+ + Nicotinamide adenine dinucleotide - reduced + Trans-octadec-2-enoyl-[acyl-carrier protein] => Nicotinamide adenine dinucleotide + Octadecanoyl-ACP (n-C18:0ACP) in the cytosol. Enoyl-[acyl-carrier-protein] reductase (NADH) (n-C18:0) (EC 1.3.1.9), encoded by WP_005004537.1.
- H+ + Nicotinamide adenine dinucleotide phosphate - reduced + Trans-octadec-2-enoyl-[acyl-carrier protein] => Nicotinamide adenine dinucleotide phosphate + Octadecanoyl-ACP (n-C18:0ACP) in the cytosol. Enoyl-[acyl-carrier-protein] reductase (NADPH) (n-C18:0) (EC 1.3.1.10), encoded by WP_005004537.1.
- H2O + Palmitoyl-ACP (n-C16:0ACP) => Acyl carrier protein + H+ + Hexadecanoate (n-C16:0) in the cytosol. Fatty-acyl-ACP hydrolase (EC 3.1.2.14), encoded by WP_005002824.1.
- H+ + Nicotinamide adenine dinucleotide phosphate - reduced + Trans-Hexadec-2-enoyl-[acyl-carrier protein] => Nicotinamide adenine dinucleotide phosphate + Palmitoyl-ACP (n-C16:0ACP) in the cytosol. Enoyl-[acyl-carrier-protein] reductase (NADPH) (n-C16:0) (EC 1.3.1.10), encoded by WP_005004537.1.
- H2O + Myristoyl-ACP (n-C14:0ACP) => Acyl carrier protein + H+ + Tetradecanoate (n-C14:0) in the cytosol. Fatty-acyl-ACP hydrolase (EC 3.1.2.14), encoded by WP_005002824.1.
- H+ + Nicotinamide adenine dinucleotide phosphate - reduced + Trans-Tetradec-2-enoyl-[acyl-carrier protein] => Myristoyl-ACP (n-C14:0ACP) + Nicotinamide adenine dinucleotide phosphate in the cytosol. Enoyl-[acyl-carrier-protein] reductase (NADPH) (n-C14:0) (EC 2.3.1.86), encoded by WP_005004537.1.
- H+ + Nicotinamide adenine dinucleotide phosphate - reduced + Trans-Dodec-2-enoyl-[acyl-carrier protein] => Dodecanoyl-ACP (n-C12:0ACP) + Nicotinamide adenine dinucleotide phosphate in the cytosol. Enoyl-[acyl-carrier-protein] reductase (NADPH) (n-C12:0) (EC 2.3.1.86), encoded by WP_005004537.1.
- Decanoyl-ACP (n-C10:0ACP) + H2O => Acyl carrier protein + Decanoate (n-C10:0) + H+ in the cytosol. Fatty-acyl-ACP hydrolase (EC 3.1.2.21), encoded by WP_005002824.1.
- H+ + Nicotinamide adenine dinucleotide phosphate - reduced + Trans-Dec-2-enoyl-[acyl-carrier protein] => Decanoyl-ACP (n-C10:0ACP) + Nicotinamide adenine dinucleotide phosphate in the cytosol. Enoyl-[acyl-carrier-protein] reductase (NADPH) (n-C10:0) (EC 2.3.1.86), encoded by WP_005004537.1.
- Trans-Dec-2-enoyl-[acyl-carrier protein] <=> Cis-dec-3-enoyl-[acyl-carrier protein] (n-C10:1) in the cytosol. Trans-2-decenoyl-ACP isomerase, encoded by WP_004999134.1 or WP_004999492.1.
- Cis-dec-3-enoyl-[acyl-carrier protein] (n-C10:1) + H+ + Malonyl-[acyl-carrier protein] => 3-oxo-cis-dodec-5-enoyl-[acyl-carrier protein] + Acyl carrier protein + CO2 in the cytosol. 3-oxoacyl-[acyl-carrier-protein] synthase (n-C12:1) (EC 2.3.1.41), encoded by WP_004999493.1 or WP_005002232.1.
- 3-oxo-cis-dodec-5-enoyl-[acyl-carrier protein] + H+ + Nicotinamide adenine dinucleotide phosphate - reduced => (R)-3-hydroxy-cis-dodec-5-enoyl-[acyl-carrier protein] + Nicotinamide adenine dinucleotide phosphate in the cytosol. 3-oxoacyl-[acyl-carrier-protein] reductase (n-C12:1) (EC 1.1.1.100), encoded by WP_005000095.1 or WP_005002819.1 or WP_005005023.1.
- (R)-3-hydroxy-cis-dodec-5-enoyl-[acyl-carrier protein] => H2O + Trans-3-cis-5-dodecenoyl-[acyl-carrier protein] in the cytosol. 3-hydroxyacyl-[acyl-carrier-protein] dehydratase (n-C12:1) (EC 4.2.1.61), encoded by WP_004999134.1 or WP_004999492.1.
- H+ + Nicotinamide adenine dinucleotide - reduced + Trans-3-cis-5-dodecenoyl-[acyl-carrier protein] => Cis-dodec-5-enoyl-[acyl-carrier protein] (n-C12:1) + Nicotinamide adenine dinucleotide in the cytosol. Enoyl-[acyl-carrier-protein] reductase (NADH) (n-C12:1) (EC 1.3.1.9), encoded by WP_005004537.1.
- Cis-dodec-5-enoyl-[acyl-carrier protein] (n-C12:1) + H+ + Malonyl-[acyl-carrier protein] => 3-oxo-cis-myristol-7-eoyl-[acyl-carrier protein] + Acyl carrier protein + CO2 in the cytosol. 3-oxoacyl-[acyl-carrier-protein] synthase (n-C14:1) (EC 2.3.1.41), encoded by WP_004999493.1 or WP_005002232.1.
- 3-oxo-cis-myristol-7-eoyl-[acyl-carrier protein] + H+ + Nicotinamide adenine dinucleotide phosphate - reduced => (R)-3-hydroxy-cis-myristol-7-eoyl-[acyl-carrier protein] + Nicotinamide adenine dinucleotide phosphate in the cytosol. 3-oxoacyl-[acyl-carrier-protein] reductase (n-C14:1) (EC 1.1.1.100), encoded by WP_005000095.1 or WP_005002819.1 or WP_005005023.1.
- (R)-3-hydroxy-cis-myristol-7-eoyl-[acyl-carrier protein] => H2O + Trans-3-cis-7-myristoleoyl-[acyl-carrier protein] in the cytosol. 3-hydroxyacyl-[acyl-carrier-protein] dehydratase (n-C14:1) (EC 4.2.1.61), encoded by WP_004999134.1 or WP_004999492.1.
- H+ + Nicotinamide adenine dinucleotide - reduced + Trans-3-cis-7-myristoleoyl-[acyl-carrier protein] => Nicotinamide adenine dinucleotide + Cis-tetradec-7-enoyl-[acyl-carrier protein] (n-C14:1) in the cytosol. Enoyl-[acyl-carrier-protein] reductase (NADH) (n-C14:1) (EC 1.3.1.9), encoded by WP_005004537.1.
- H+ + Malonyl-[acyl-carrier protein] + Cis-tetradec-7-enoyl-[acyl-carrier protein] (n-C14:1) => 3-oxo-cis-palm-9-eoyl-[acyl-carrier protein] + Acyl carrier protein + CO2 in the cytosol. 3-oxoacyl-[acyl-carrier-protein] synthase (n-C16:1) (EC 2.3.1.41), encoded by WP_004999493.1 or WP_005002232.1.
- 3-oxo-cis-palm-9-eoyl-[acyl-carrier protein] + H+ + Nicotinamide adenine dinucleotide phosphate - reduced => (R)-3-hydroxy-cis-palm-9-eoyl-[acyl-carrier protein] + Nicotinamide adenine dinucleotide phosphate in the cytosol. 3-oxoacyl-[acyl-carrier-protein] reductase (n-C16:1) (EC 1.1.1.100), encoded by WP_005000095.1 or WP_005002819.1 or WP_005005023.1.
- (R)-3-hydroxy-cis-palm-9-eoyl-[acyl-carrier protein] => H2O + Trans-3-cis-9-palmitoleoyl-[acyl-carrier protein] in the cytosol. 3-hydroxyacyl-[acyl-carrier-protein] dehydratase (n-C16:1) (EC 4.2.1.61), encoded by WP_004999134.1 or WP_004999492.1.
- H+ + Nicotinamide adenine dinucleotide - reduced + Trans-3-cis-9-palmitoleoyl-[acyl-carrier protein] => Cis-hexadec-9-enoyl-[acyl-carrier protein] (n-C16:1) + Nicotinamide adenine dinucleotide in the cytosol. Enoyl-[acyl-carrier-protein] reductase (NADH) (n-C16:1) (EC 1.3.1.9), encoded by WP_005004537.1.
- H+ + Cis-hexadec-9-enoyl-[acyl-carrier protein] (n-C16:1) + Malonyl-[acyl-carrier protein] => 3-oxo-cis-vacc-11-enoyl-[acyl-carrier protein] + Acyl carrier protein + CO2 in the cytosol. 3-oxoacyl-[acyl-carrier-protein] synthase (n-C18:1) (EC 2.3.1.179), encoded by WP_004999493.1 or WP_005002232.1 or WP_005005025.1.
- 3-oxo-cis-vacc-11-enoyl-[acyl-carrier protein] + H+ + Nicotinamide adenine dinucleotide phosphate - reduced => (R)-3-hydroxy-cis-vacc-11-enoyl-[acyl-carrier protein] + Nicotinamide adenine dinucleotide phosphate in the cytosol. 3-oxoacyl-[acyl-carrier-protein] reductase (n-C18:1) (EC 1.1.1.100), encoded by WP_005000095.1 or WP_005002819.1 or WP_005005023.1.
- (R)-3-hydroxy-cis-vacc-11-enoyl-[acyl-carrier protein] => H2O + Trans-3-cis-11-vacceoyl-[acyl-carrier protein] in the cytosol. 3-hydroxyacyl-[acyl-carrier-protein] dehydratase (n-C18:1) (EC 4.2.1.61), encoded by WP_004999134.1 or WP_004999492.1.
- H+ + Nicotinamide adenine dinucleotide - reduced + Trans-3-cis-11-vacceoyl-[acyl-carrier protein] => Nicotinamide adenine dinucleotide + Cis-octadec-11-enoyl-[acyl-carrier protein] (n-C18:1) in the cytosol. Enoyl-[acyl-carrier-protein] reductase (NADH) (n-C18:1) (EC 1.3.1.9), encoded by WP_005004537.1.
- H+ + Nicotinamide adenine dinucleotide phosphate - reduced + Trans-3-cis-11-vacceoyl-[acyl-carrier protein] => Nicotinamide adenine dinucleotide phosphate + Cis-octadec-11-enoyl-[acyl-carrier protein] (n-C18:1) in the cytosol. Enoyl-[acyl-carrier-protein] reductase (NADPH) (n-C18:1) (EC 1.3.1.10), encoded by WP_005004537.1.
- H2O + Cis-hexadec-9-enoyl-[acyl-carrier protein] (n-C16:1) => Acyl carrier protein + H+ + Hexadecenoate (n-C16:1) in the cytosol. Fatty-acyl-ACP hydrolase (EC 3.1.2.14), encoded by WP_005002824.1.
- H+ + Nicotinamide adenine dinucleotide phosphate - reduced + Trans-3-cis-9-palmitoleoyl-[acyl-carrier protein] => Cis-hexadec-9-enoyl-[acyl-carrier protein] (n-C16:1) + Nicotinamide adenine dinucleotide phosphate in the cytosol. Enoyl-[acyl-carrier-protein] reductase (NADPH) (n-C16:1) (EC 1.3.1.10), encoded by WP_005004537.1.
- H+ + Nicotinamide adenine dinucleotide phosphate - reduced + Trans-3-cis-7-myristoleoyl-[acyl-carrier protein] => Nicotinamide adenine dinucleotide phosphate + Cis-tetradec-7-enoyl-[acyl-carrier protein] (n-C14:1) in the cytosol. Enoyl-[acyl-carrier-protein] reductase (NADPH) (n-C14:1) (EC 1.3.1.10), encoded by WP_005004537.1.
- H+ + Nicotinamide adenine dinucleotide phosphate - reduced + Trans-3-cis-5-dodecenoyl-[acyl-carrier protein] => Cis-dodec-5-enoyl-[acyl-carrier protein] (n-C12:1) + Nicotinamide adenine dinucleotide phosphate in the cytosol. Enoyl-[acyl-carrier-protein] reductase (NADPH) (n-C12:1) (EC 1.3.1.10), encoded by WP_005004537.1.
- H2O + Octanoyl-ACP (n-C8:0ACP) => Acyl carrier protein + H+ + Octanoate (n-C8:0) in the cytosol. Fatty-acyl-ACP hydrolase (EC 3.1.2.21), encoded by WP_005002824.1.
- H+ + Nicotinamide adenine dinucleotide phosphate - reduced + Trans-Oct-2-enoyl-[acyl-carrier protein] => Nicotinamide adenine dinucleotide phosphate + Octanoyl-ACP (n-C8:0ACP) in the cytosol. Enoyl-[acyl-carrier-protein] reductase (NADPH) (n-C8:0) (EC 2.3.1.86), encoded by WP_005004537.1.
- H+ + Nicotinamide adenine dinucleotide phosphate - reduced + Trans-Hex-2-enoyl-[acyl-carrier protein] => Hexanoyl-ACP (n-C6:0ACP) + Nicotinamide adenine dinucleotide phosphate in the cytosol. Enoyl-[acyl-carrier-protein] reductase (NADPH) (n-C6:0) (EC 2.3.1.86), encoded by WP_005004537.1.
- But-2-enoyl-[acyl-carrier protein] + H+ + Nicotinamide adenine dinucleotide phosphate - reduced => Butyryl-ACP (n-C4:0ACP) + Nicotinamide adenine dinucleotide phosphate in the cytosol. Enoyl-[acyl-carrier-protein] reductase (NADPH) (n-C4:0) (EC 2.3.1.86), encoded by WP_005004537.1.
- 2 D-Alanine + ATP <=> ADP + D-Alanyl-D-alanine + H+ + Phosphate in the cytosol. D-alanine-D-alanine ligase (reversible) (EC 6.3.2.4), encoded by WP_005000406.1.
- D-Alanyl-D-alanine + ATP + UDP-N-acetylmuramoyl-L-alanyl-D-gamma-glutamyl-meso-2,6-diaminopimelate => ADP + H+ + Phosphate + UDP-N-acetylmuramoyl-L-alanyl-D-glutamyl-meso-2,6-diaminopimeloyl-D-alanyl-D-alanine in the cytosol. UDP-N-acetylmuramoyl-L-alanyl-D-glutamyl-meso-2,6-diaminopimeloyl-D-alanyl-D-alanine synthetase (EC 6.3.2.10), encoded by WP_005000416.1.
- Undecaprenyl phosphate + UDP-N-acetylmuramoyl-L-alanyl-D-glutamyl-meso-2,6-diaminopimeloyl-D-alanyl-D-alanine => Undecaprenyl-diphospho-N-acetylmuramoyl-L-alanyl-D-glutamyl-meso-2,6-diaminopimeloyl-D-alanyl-D-alanine + UMP in the cytosol. Phospho-N-acetylmuramoyl-pentapeptide-transferase (meso-2,6-diaminopimelate) (EC 2.7.8.13), encoded by WP_005000415.1.
- UDP-N-acetyl-D-glucosamine + Undecaprenyl-diphospho-N-acetylmuramoyl-L-alanyl-D-glutamyl-meso-2,6-diaminopimeloyl-D-alanyl-D-alanine => H+ + Undecaprenyl-diphospho-N-acetylmuramoyl-(N-acetylglucosamine)-L-ala-D-glu-meso-2,6-diaminopimeloyl-D-ala-D-ala + UDP in the cytosol. UDP-N-acetylglucosamine-N-acetylmuramyl-(pentapeptide)pyrophosphoryl-undecaprenol N-acetylglucosamine transferase (EC 2.4.1.227), encoded by WP_005000409.1.
- ATP [cytosol] + Coenzyme A [cytosol] + Decanoate (n-C10:0) [periplasm] + H+ [periplasm] => AMP [cytosol] + Decanoyl-CoA (n-C10:0CoA) [cytosol] + H+ [cytosol] + Diphosphate [cytosol]. Fatty-acid-CoA ligase (decanoate transport via vectoral Co-A coupling), encoded by WP_005000178.1 or WP_005000601.1 or WP_040662005.1.
- ATP [cytosol] + Coenzyme A [cytosol] + Dodecanoate (n-C12:0) [periplasm] + H+ [periplasm] => AMP [cytosol] + Dodecanoyl-CoA (n-C12:0CoA) [cytosol] + H+ [cytosol] + Diphosphate [cytosol]. Fatty-acid-CoA ligase (dodecanoate transport via vectoral Co-A coupling), encoded by WP_005000178.1 or WP_005000601.1 or WP_040662005.1.
- ATP [cytosol] + Coenzyme A [cytosol] + H+ [periplasm] + Tetradecanoate (n-C14:0) [periplasm] => AMP [cytosol] + H+ [cytosol] + Diphosphate [cytosol] + Tetradecanoyl-CoA (n-C14:0CoA) [cytosol]. Fatty-acid-CoA ligase (tetradecanoate transport via vectoral Co-A coupling), encoded by WP_005000178.1 or WP_005000601.1 or WP_040662005.1.
- H2O + Tetradecanoyl-CoA (n-C14:0CoA) => Coenzyme A + H+ + Tetradecanoate (n-C14:0) in the cytosol. Fatty-acid-CoA thioesterase (tetradecanoate) (EC 3.1.2.2), encoded by WP_004999362.1.
- ATP [cytosol] + Coenzyme A [cytosol] + H+ [periplasm] + Tetradecenoate (n-C14:1) [periplasm] => AMP [cytosol] + H+ [cytosol] + Diphosphate [cytosol] + Tetradecenoyl-CoA (n-C14:1CoA) [cytosol]. Fatty-acid-CoA ligase (tetradecenoate transport via vectoral Co-A coupling), encoded by WP_005000178.1 or WP_005000601.1 or WP_040662005.1.
- ATP [cytosol] + Coenzyme A [cytosol] + H+ [periplasm] + Hexadecanoate (n-C16:0) [periplasm] => AMP [cytosol] + H+ [cytosol] + Palmitoyl-CoA (n-C16:0CoA) [cytosol] + Diphosphate [cytosol]. Fatty-acid-CoA ligase (hexadecanoate transport via vectoral Co-A coupling), encoded by WP_005000178.1 or WP_005000601.1 or WP_040662005.1.
- H2O + Palmitoyl-CoA (n-C16:0CoA) => Coenzyme A + H+ + Hexadecanoate (n-C16:0) in the cytosol. Fatty-acid-CoA thioesterase (hexadecanoate) (EC 3.1.2.22), encoded by WP_004999362.1.
- ATP [cytosol] + Coenzyme A [cytosol] + H+ [periplasm] + Hexadecenoate (n-C16:1) [periplasm] => AMP [cytosol] + H+ [cytosol] + Hexadecenoyl-CoA (n-C16:1CoA) [cytosol] + Diphosphate [cytosol]. Fatty-acid-CoA ligase (hexadecenoate transport via vectoral Co-A coupling), encoded by WP_005000178.1 or WP_005000601.1 or WP_040662005.1.
- H2O + Hexadecenoyl-CoA (n-C16:1CoA) => Coenzyme A + H+ + Hexadecenoate (n-C16:1) in the cytosol. Fatty-acid-CoA thioesterase (hexadecenoate), encoded by WP_004999362.1.
- ATP [cytosol] + Coenzyme A [cytosol] + H+ [periplasm] + Octadecanoate (n-C18:0) [periplasm] => AMP [cytosol] + H+ [cytosol] + Diphosphate [cytosol] + Stearoyl-CoA (n-C18:0CoA) [cytosol]. Fatty-acid-CoA ligase (octadecanoate transport via vectoral Co-A coupling), encoded by WP_005000178.1 or WP_005000601.1 or WP_040662005.1.
- ATP [cytosol] + Coenzyme A [cytosol] + H+ [periplasm] + Octadecenoate (n-C18:1) [periplasm] => AMP [cytosol] + H+ [cytosol] + Octadecenoyl-CoA (n-C18:1CoA) [cytosol] + Diphosphate [cytosol]. Fatty-acid-CoA ligase (octadecenoate transport via vectoral Co-A coupling), encoded by WP_005000178.1 or WP_005000601.1 or WP_040662005.1.
- ATP [cytosol] + Coenzyme A [cytosol] + H+ [periplasm] + Hexanoate (n-C6:0) [periplasm] => AMP [cytosol] + H+ [cytosol] + Hexanoyl-CoA (n-C6:0CoA) [cytosol] + Diphosphate [cytosol]. Fatty-acid-CoA ligase (hexanoate transport via vectoral Co-A coupling), encoded by WP_005000178.1 or WP_005000601.1 or WP_040662005.1.
- ATP [cytosol] + Coenzyme A [cytosol] + H+ [periplasm] + Octanoate (n-C8:0) [periplasm] => AMP [cytosol] + H+ [cytosol] + Octanoyl-CoA (n-C8:0CoA) [cytosol] + Diphosphate [cytosol]. Fatty-acid-CoA ligase (octanoate transport via vectoral Co-A coupling), encoded by WP_005000178.1 or WP_005000601.1 or WP_040662005.1.
- Acetyl-CoA + D-Glucosamine 1-phosphate => N-Acetyl-D-glucosamine 1-phosphate + Coenzyme A + H+ in the cytosol. Glucosamine-1-phosphate N-acetyltransferase (EC 2.3.1.157), encoded by WP_005002451.1 or WP_040662573.1.
- N-Acetyl-D-glucosamine 1-phosphate + H+ + UTP => Diphosphate + UDP-N-acetyl-D-glucosamine in the cytosol. UDP-N-acetylglucosamine diphosphorylase (EC 2.7.7.23), encoded by WP_005002451.1 or WP_040662573.1.
- UDP-N-acetyl-D-glucosamine + Undecaprenyl phosphate => UMP + Undecaprenyl diphospho N-acetyl-glucosamine in the cytosol. UDP-N-acetylglucosamine:undecaprenylphosphate N-acetylglucosamine -1-phosphate transferase, encoded by WP_005002025.1 or WP_005004926.1.
- Phosphoenolpyruvate + UDP-N-acetyl-D-glucosamine => Phosphate + UDP-N-acetyl-3-O-(1-carboxyvinyl)-D-glucosamine in the cytosol. UDP-N-acetylglucosamine 1-carboxyvinyltransferase (EC 2.5.1.7), encoded by WP_005000453.1.
- H+ + Nicotinamide adenine dinucleotide phosphate - reduced + UDP-N-acetyl-3-O-(1-carboxyvinyl)-D-glucosamine => Nicotinamide adenine dinucleotide phosphate + UDP-N-acetylmuramate in the cytosol. UDP-N-acetylenolpyruvoylglucosamine reductase (EC 1.3.1.98), encoded by WP_005000407.1.
- L-Alanine + ATP + UDP-N-acetylmuramate => ADP + H+ + Phosphate + UDP-N-acetylmuramoyl-L-alanine in the cytosol. UDP-N-acetylmuramoyl-L-alanine synthetase (EC 6.3.2.8), encoded by WP_005000408.1.
- ATP + D-Glutamate + UDP-N-acetylmuramoyl-L-alanine => ADP + H+ + Phosphate + UDP-N-acetylmuramoyl-L-alanyl-D-glutamate in the cytosol. UDP-N-acetylmuramoyl-L-alanyl-D-glutamate synthetase (EC 6.3.2.9), encoded by WP_005000414.1.
- Meso-2,6-Diaminoheptanedioate + ATP + UDP-N-acetylmuramoyl-L-alanyl-D-glutamate => ADP + H+ + Phosphate + UDP-N-acetylmuramoyl-L-alanyl-D-gamma-glutamyl-meso-2,6-diaminopimelate in the cytosol. UDP-N-acetylmuramoyl-L-alanyl-D-glutamyl-meso-2,6-diaminopimelate synthetase (EC 6.3.2.13), encoded by WP_005000417.1.
- DTTP + D-Glucose 1-phosphate + H+ => DTDPglucose + Diphosphate in the cytosol. Glucose-1-phosphate thymidylyltransferase (EC 2.7.7.24), encoded by WP_004999207.1 or WP_005001088.1.
- DTDPglucose => DTDP-4-dehydro-6-deoxy-D-glucose + H2O in the cytosol. DTDPglucose 4,6-dehydratase (EC 4.2.1.46), encoded by WP_004999206.1 or WP_004999581.1 or WP_040662571.1.
- DTDP-4-dehydro-6-deoxy-D-glucose => DTDP-4-dehydro-6-deoxy-L-mannose in the cytosol. DTDP-4-dehydrorhamnose 3,5-epimerase (EC 5.1.3.13), encoded by WP_004999208.1.
- DTDP-4-dehydro-6-deoxy-L-mannose + H+ + Nicotinamide adenine dinucleotide phosphate - reduced => DTDP-L-rhamnose + Nicotinamide adenine dinucleotide phosphate in the cytosol. DTDP-4-dehydrorhamnose reductase (EC 1.1.1.133), encoded by WP_004999210.1 or WP_005004918.1.
- D-Glucose 1-phosphate + H+ + UTP => Diphosphate + UDPglucose in the cytosol. UTP-glucose-1-phosphate uridylyltransferase (irreversible) (EC 2.7.7.9), encoded by WP_040664324.1.
- H2O + 2 Nicotinamide adenine dinucleotide + UDPglucose => 3 H+ + 2 Nicotinamide adenine dinucleotide - reduced + UDP-D-glucuronate in the cytosol. UDPglucose 6-dehydrogenase (EC 1.1.1.22), encoded by WP_005000240.1.
- D-Fructose 6-phosphate + L-Glutamine => D-Glucosamine 6-phosphate + L-Glutamate in the cytosol. Glutamine-fructose-6-phosphate transaminase (EC 2.6.1.16), encoded by WP_040662198.1.
- D-Glucosamine 1-phosphate <=> D-Glucosamine 6-phosphate in the cytosol. Phosphoglucosamine mutase (EC 5.4.2.10), encoded by WP_004999856.1.
- D-Glutamate <=> L-Glutamate in the cytosol. Glutamate racemase (EC 5.1.1.3), encoded by WP_005003752.1.
- GDP + H+ + D-Mannose 1-phosphate => GDP-D-mannose + Phosphate in the cytosol. Mannose-1-phosphate guanylyltransferase (GDP) (EC 2.7.7.22), encoded by WP_005000239.1 or WP_005004434.1.
- GDP-D-mannose + H2O => GDP + H+ + D-Mannose in the cytosol. GDP-mannose mannosyl hydrolase, encoded by WP_004999534.1.
- H2O + 1D-myo-Inositol 1-phosphate => Myo-Inositol + Phosphate in the cytosol. Myo-inositol 1-phosphatase (EC 3.1.3.25), encoded by WP_040661497.1.
- H2O + Undecaprenyl diphosphate => H+ + Phosphate + Undecaprenyl phosphate in the cytosol. Undecaprenyl-diphosphatase, encoded by WP_005001832.1.
- H2O + Undecaprenyl diphosphate => H+ + Phosphate + Undecaprenyl phosphate in the periplasm. Undecaprenyl-diphosphatase (periplasm), encoded by WP_005001832.1.
- UDPgalactose => UDP-D-galacto-1,4-furanose in the cytosol. UDPgalactopyranose mutase (EC 5.4.99.9), encoded by WP_005003197.1.

Genes: WP_004999134.1, WP_004999492.1, WP_005000095.1, WP_005002819.1, WP_005005023.1, WP_004999493.1, WP_005002232.1, WP_005005025.1, WP_005002025.1, WP_005004926.1, WP_005000406.1, WP_005004537.1, WP_005002824.1, WP_004999362.1, WP_005000178.1, WP_005000601.1, WP_040662005.1, WP_005002451.1, WP_040662573.1, WP_004999207.1, WP_005001088.1, WP_040664324.1, WP_004999534.1, WP_040662198.1, WP_005003752.1, WP_005000239.1, WP_005004434.1, WP_040661497.1, WP_005000415.1, WP_004999856.1, WP_004999208.1, WP_004999210.1, WP_005004918.1, WP_004999206.1, WP_004999581.1, WP_040662571.1, WP_005000417.1, WP_005000453.1, WP_005000409.1, WP_005000414.1, WP_005000408.1, WP_005000407.1, WP_005001832.1, WP_005003197.1, WP_005000240.1, WP_005000416.1

Subsystem: Cell Envelope Biosynthesis